Protoporphyrin-IX biosynthesis in Micromonospora krabiensis

Class: Porphyrin-containing compound metabolism. Proteins placed by automatic annotation (unreviewed entries).

Sub-pathway: 5-aminolevulinate from L-glutamyl-tRNA(Glu)
Step 1 of 2: glutamyl-tRNA reductase (EC 1.2.1.70). Genes: hemA (GA0070620_4999, A0A1C3NA09)
  (S)-4-amino-5-oxopentanoate + tRNA(Glu) + NADP(+) = L-glutamyl-tRNA(Glu) + NADPH + H(+) [RHEA:12344]
Step 2 of 2: glutamate-1-semialdehyde 2,1-aminomutase (EC 5.4.3.8). Genes: hemL (GA0070620_4160, A0A1C3N7T8)
  (S)-4-amino-5-oxopentanoate = 5-aminolevulinate [RHEA:14265]

Sub-pathway: coproporphyrinogen-III from 5-aminolevulinate
Step 1 of 4: porphobilinogen synthase (EC 4.2.1.24). Genes: GA0070620_5002 (A0A1C3NA33)
  2 5-aminolevulinate = porphobilinogen + 2 H2O + H(+) [RHEA:24064]
Step 4 of 4: uroporphyrinogen decarboxylase (EC 4.1.1.37). Genes: hemE (GA0070620_2659, A0A1C3N3H8)
  uroporphyrinogen III + 4 H(+) = coproporphyrinogen III + 4 CO2 [RHEA:19865]
